Pyruvate oxidation in Rhodothermaceae bacterium RA

Genome GCA_001518995.2 (Other_Bacteria); 6 of 10 orthologous groups present.

- AcoB, Pyruvate/2-oxoglutarate/acetoin dehydrogenase complex, dehydrogenase (E1) component, beta subunit (COG0022; EC 1.2.4.1): AWN76_000270 (ARA91752.1, 662 aa), AWN76_005020 (ARA92591.1, 715 aa), AWN76_006895 (ARA92916.1, 327 aa)
  N(6)-[(R)-lipoyl]-L-lysyl-[protein] + pyruvate + H(+) = N(6)-[(R)-S(8)-acetyldihydrolipoyl]-L-lysyl-[protein] + CO2
- AceF, Pyruvate/2-oxoglutarate dehydrogenase complex, dihydrolipoamide acyltransferase (E2) component (COG0508; EC 2.3.1.12): AWN76_006890 (ARA92915.1, 440 aa), AWN76_008605 (ARA93212.1, 593 aa), AWN76_009950 (ARA93446.1, 1226 aa), AWN76_017390 (ARA94753.1, 302 aa)
  N(6)-[(R)-dihydrolipoyl]-L-lysyl-[protein] + acetyl-CoA = N(6)-[(R)-S(8)-acetyldihydrolipoyl]-L-lysyl-[protein] + CoA
- PorA, Pyruvate:ferredoxin oxidoreductase or related 2-oxoacid:ferredoxin oxidoreductase, alpha subunit (COG0674; EC 1.2.7.1): AWN76_001060 (ARA91893.1, 1224 aa)
  2 oxidized [2Fe-2S]-[ferredoxin] + pyruvate + CoA = 2 reduced [2Fe-2S]-[ferredoxin] + acetyl-CoA + CO2 + H(+)
- PorB, Pyruvate:ferredoxin oxidoreductase or related 2-oxoacid:ferredoxin oxidoreductase, beta subunit (COG1013; EC 1.2.7.1): AWN76_001060 (ARA91893.1, 1224 aa), AWN76_014900 (ARA94316.1, 388 aa)
  2 oxidized [2Fe-2S]-[ferredoxin] + pyruvate + CoA = 2 reduced [2Fe-2S]-[ferredoxin] + acetyl-CoA + CO2 + H(+)
- PorG, Pyruvate:ferredoxin oxidoreductase or related 2-oxoacid:ferredoxin oxidoreductase, gamma subunit (COG1014; EC 1.2.7.1): AWN76_001060 (ARA91893.1, 1224 aa)
  2 oxidized [2Fe-2S]-[ferredoxin] + pyruvate + CoA = 2 reduced [2Fe-2S]-[ferredoxin] + acetyl-CoA + CO2 + H(+)
- AcoA, TPP-dependent pyruvate or acetoin dehydrogenase subunit alpha (COG1071; EC 1.2.4.1): AWN76_000270 (ARA91752.1, 662 aa), AWN76_005020 (ARA92591.1, 715 aa), AWN76_006900 (ARA92917.1, 378 aa)
  N(6)-[(R)-lipoyl]-L-lysyl-[protein] + pyruvate + H(+) = N(6)-[(R)-S(8)-acetyldihydrolipoyl]-L-lysyl-[protein] + CO2
Not found in this genome: PorD (COG1144), PflD (COG1882), AceE (COG2609), PDC1 (COG3961)
